Type V secretion system in Cloacibacillus porcorum CL-84 T

Genome GCF_001701045.1 (Synergistota); 2 of 4 orthologous groups present.

- TamB, Autotransporter translocation and assembly protein TamB (COG2911): BED41_RS02140 (WP_066742506.1, 1242 aa), BED41_RS14170 (WP_168160281.1, 1007 aa)
- Hia, Type Vc autotransporter adhesin, Ata/Hia family (COG5295): BED41_RS07355 (WP_066744477.1, 2083 aa)
Not found in this genome: FhaC (COG2831), EstA (COG5571)
